Organism: Drosophila guanche. Proteins placed by automatic annotation (unreviewed entries).

Member: 3-hydroxyacyl-[acyl-carrier-protein] dehydratase (EC 4.2.1.59); 3-oxoacyl-[acyl-carrier-protein] reductase (EC 1.1.1.100); beta-ketoacyl-[acyl-carrier-protein] synthase I (EC 2.3.1.41); [acyl-carrier-protein] S-malonyltransferase (EC 2.3.1.39); enoyl-[acyl-carrier-protein] reductase (NADPH, Re-specific) (EC 1.3.1.39); enoyl-[acyl-carrier-protein] reductase (EC 1.3.1.104); oleoyl-[acyl-carrier-protein] hydrolase (EC 3.1.2.14); [acyl-carrier-protein] S-acetyltransferase (EC 2.3.1.38). Genes: DGUA_6G012410 (A0A3B0JFS1)
  a (3R)-hydroxyacyl-[ACP] = a (2E)-enoyl-[ACP] + H2O [RHEA:13097]
  (3R)-hydroxydecanoyl-[ACP] = (2E)-decenoyl-[ACP] + H2O [RHEA:41860]
  a (3R)-hydroxyacyl-[ACP] + NADP(+) = a 3-oxoacyl-[ACP] + NADPH + H(+) [RHEA:17397]
  a fatty acyl-[ACP] + malonyl-[ACP] + H(+) = a 3-oxoacyl-[ACP] + holo-[ACP] + CO2 [RHEA:22836]
  holo-[ACP] + malonyl-CoA = malonyl-[ACP] + CoA [RHEA:41792]
  dodecanoyl-[ACP] + malonyl-[ACP] + H(+) = 3-oxotetradecanoyl-[ACP] + holo-[ACP] + CO2 [RHEA:41884]
  tetradecanoyl-[ACP] + malonyl-[ACP] + H(+) = 3-oxohexadecanoyl-[ACP] + holo-[ACP] + CO2 [RHEA:41900]
  hexanoyl-[ACP] + malonyl-[ACP] + H(+) = 3-oxooctanoyl-[ACP] + holo-[ACP] + CO2 [RHEA:41836]
  decanoyl-[ACP] + malonyl-[ACP] + H(+) = 3-oxododecanoyl-[ACP] + holo-[ACP] + CO2 [RHEA:41868]
  octanoyl-[ACP] + malonyl-[ACP] + H(+) = 3-oxodecanoyl-[ACP] + holo-[ACP] + CO2 [RHEA:41852]
  butanoyl-[ACP] + malonyl-[ACP] + H(+) = 3-oxohexanoyl-[ACP] + holo-[ACP] + CO2 [RHEA:41820]
  a 2,3-saturated acyl-[ACP] + NADP(+) = a (2E)-enoyl-[ACP] + NADPH + H(+) [RHEA:22564]
  (3R)-hydroxyhexadecanoyl-[ACP] = (2E)-hexadecenoyl-[ACP] + H2O [RHEA:41908]
  (3R)-hydroxydodecanoyl-[ACP] = (2E)-dodecenoyl-[ACP] + H2O [RHEA:41876]
  3-oxohexadecanoyl-[ACP] + NADPH + H(+) = (3R)-hydroxyhexadecanoyl-[ACP] + NADP(+) [RHEA:41904]
  (3R)-hydroxyoctanoyl-[ACP] = (2E)-octenoyl-[ACP] + H2O [RHEA:41844]
  3-oxobutanoyl-[ACP] + NADPH + H(+) = (3R)-hydroxybutanoyl-[ACP] + NADP(+) [RHEA:41804]
  (3R)-hydroxyhexanoyl-[ACP] = (2E)-hexenoyl-[ACP] + H2O [RHEA:41828]
  3-oxodecanoyl-[ACP] + NADPH + H(+) = (3R)-hydroxydecanoyl-[ACP] + NADP(+) [RHEA:41856]
  3-oxohexanoyl-[ACP] + NADPH + H(+) = (3R)-hydroxyhexanoyl-[ACP] + NADP(+) [RHEA:41824]
  hexadecanoyl-[ACP] + malonyl-[ACP] + H(+) = 3-oxooctadecanoyl-[ACP] + holo-[ACP] + CO2 [RHEA:41916]
  (3R)-hydroxybutanoyl-[ACP] = (2E)-butenoyl-[ACP] + H2O [RHEA:41808]
  (3R)-hydroxytetradecanoyl-[ACP] = (2E)-tetradecenoyl-[ACP] + H2O [RHEA:41892]
  (2E)-butenoyl-[ACP] + NADPH + H(+) = butanoyl-[ACP] + NADP(+) [RHEA:41812]
  3-oxooctanoyl-[ACP] + NADPH + H(+) = (3R)-hydroxyoctanoyl-[ACP] + NADP(+) [RHEA:41840]
  3-oxododecanoyl-[ACP] + NADPH + H(+) = (3R)-hydroxydodecanoyl-[ACP] + NADP(+) [RHEA:41872]
  (2E)-decenoyl-[ACP] + NADPH + H(+) = decanoyl-[ACP] + NADP(+) [RHEA:41864]
  (2E)-dodecenoyl-[ACP] + NADPH + H(+) = dodecanoyl-[ACP] + NADP(+) [RHEA:41880]
  acetyl-[ACP] + malonyl-[ACP] + H(+) = 3-oxobutanoyl-[ACP] + holo-[ACP] + CO2 [RHEA:41800]
  3-oxotetradecanoyl-[ACP] + NADPH + H(+) = (3R)-hydroxytetradecanoyl-[ACP] + NADP(+) [RHEA:41888]
  (2E)-tetradecenoyl-[ACP] + NADPH + H(+) = tetradecanoyl-[ACP] + NADP(+) [RHEA:41896]
  hexadecanoyl-[ACP] + H2O = hexadecanoate + holo-[ACP] + H(+) [RHEA:41932]
  (2E)-octadecenoyl-[ACP] + NADPH + H(+) = octadecanoyl-[ACP] + NADP(+) [RHEA:41928]
  3-oxooctadecanoyl-[ACP] + NADPH + H(+) = (3R)-hydroxyoctadecanoyl-[ACP] + NADP(+) [RHEA:41920]
  holo-[ACP] + acetyl-CoA = acetyl-[ACP] + CoA [RHEA:41788]
  (2E)-octenoyl-[ACP] + NADPH + H(+) = octanoyl-[ACP] + NADP(+) [RHEA:41848]
  (3R)-hydroxyoctadecanoyl-[ACP] = (2E)-octadecenoyl-[ACP] + H2O [RHEA:41924]
  (2E)-hexenoyl-[ACP] + NADPH + H(+) = hexanoyl-[ACP] + NADP(+) [RHEA:41832]
  (2E)-hexadecenoyl-[ACP] + NADPH + H(+) = hexadecanoyl-[ACP] + NADP(+) [RHEA:41912]
  tetradecanoyl-[ACP] + H2O = tetradecanoate + holo-[ACP] + H(+) [RHEA:30123]
Member: 3-hydroxyacyl-[acyl-carrier-protein] dehydratase (EC 4.2.1.59); 3-oxoacyl-[acyl-carrier-protein] reductase (EC 1.1.1.100); beta-ketoacyl-[acyl-carrier-protein] synthase I (EC 2.3.1.41); enoyl-[acyl-carrier-protein] reductase (NADPH, Re-specific) (EC 1.3.1.39); enoyl-[acyl-carrier-protein] reductase (EC 1.3.1.104); oleoyl-[acyl-carrier-protein] hydrolase (EC 3.1.2.14); [acyl-carrier-protein] S-acetyltransferase (EC 2.3.1.38). Genes: DGUA_6G019818 (A0A3B0KR31)
  a (3R)-hydroxyacyl-[ACP] = a (2E)-enoyl-[ACP] + H2O [RHEA:13097]
  (3R)-hydroxydecanoyl-[ACP] = (2E)-decenoyl-[ACP] + H2O [RHEA:41860]
  a (3R)-hydroxyacyl-[ACP] + NADP(+) = a 3-oxoacyl-[ACP] + NADPH + H(+) [RHEA:17397]
  a fatty acyl-[ACP] + malonyl-[ACP] + H(+) = a 3-oxoacyl-[ACP] + holo-[ACP] + CO2 [RHEA:22836]
  hexanoyl-[ACP] + malonyl-[ACP] + H(+) = 3-oxooctanoyl-[ACP] + holo-[ACP] + CO2 [RHEA:41836]
  decanoyl-[ACP] + malonyl-[ACP] + H(+) = 3-oxododecanoyl-[ACP] + holo-[ACP] + CO2 [RHEA:41868]
  octanoyl-[ACP] + malonyl-[ACP] + H(+) = 3-oxodecanoyl-[ACP] + holo-[ACP] + CO2 [RHEA:41852]
  tetradecanoyl-[ACP] + malonyl-[ACP] + H(+) = 3-oxohexadecanoyl-[ACP] + holo-[ACP] + CO2 [RHEA:41900]
  dodecanoyl-[ACP] + malonyl-[ACP] + H(+) = 3-oxotetradecanoyl-[ACP] + holo-[ACP] + CO2 [RHEA:41884]
  butanoyl-[ACP] + malonyl-[ACP] + H(+) = 3-oxohexanoyl-[ACP] + holo-[ACP] + CO2 [RHEA:41820]
  a 2,3-saturated acyl-[ACP] + NADP(+) = a (2E)-enoyl-[ACP] + NADPH + H(+) [RHEA:22564]
  (3R)-hydroxyhexadecanoyl-[ACP] = (2E)-hexadecenoyl-[ACP] + H2O [RHEA:41908]
  3-oxooctanoyl-[ACP] + NADPH + H(+) = (3R)-hydroxyoctanoyl-[ACP] + NADP(+) [RHEA:41840]
  (3R)-hydroxytetradecanoyl-[ACP] = (2E)-tetradecenoyl-[ACP] + H2O [RHEA:41892]
  3-oxohexanoyl-[ACP] + NADPH + H(+) = (3R)-hydroxyhexanoyl-[ACP] + NADP(+) [RHEA:41824]
  hexadecanoyl-[ACP] + malonyl-[ACP] + H(+) = 3-oxooctadecanoyl-[ACP] + holo-[ACP] + CO2 [RHEA:41916]
  3-oxobutanoyl-[ACP] + NADPH + H(+) = (3R)-hydroxybutanoyl-[ACP] + NADP(+) [RHEA:41804]
  (3R)-hydroxyhexanoyl-[ACP] = (2E)-hexenoyl-[ACP] + H2O [RHEA:41828]
  3-oxodecanoyl-[ACP] + NADPH + H(+) = (3R)-hydroxydecanoyl-[ACP] + NADP(+) [RHEA:41856]
  (2E)-butenoyl-[ACP] + NADPH + H(+) = butanoyl-[ACP] + NADP(+) [RHEA:41812]
  (3R)-hydroxybutanoyl-[ACP] = (2E)-butenoyl-[ACP] + H2O [RHEA:41808]
  3-oxohexadecanoyl-[ACP] + NADPH + H(+) = (3R)-hydroxyhexadecanoyl-[ACP] + NADP(+) [RHEA:41904]
  (3R)-hydroxyoctanoyl-[ACP] = (2E)-octenoyl-[ACP] + H2O [RHEA:41844]
  (3R)-hydroxydodecanoyl-[ACP] = (2E)-dodecenoyl-[ACP] + H2O [RHEA:41876]
  hexadecanoyl-[ACP] + H2O = hexadecanoate + holo-[ACP] + H(+) [RHEA:41932]
  tetradecanoyl-[ACP] + H2O = tetradecanoate + holo-[ACP] + H(+) [RHEA:30123]
  (2E)-hexenoyl-[ACP] + NADPH + H(+) = hexanoyl-[ACP] + NADP(+) [RHEA:41832]
  (2E)-hexadecenoyl-[ACP] + NADPH + H(+) = hexadecanoyl-[ACP] + NADP(+) [RHEA:41912]
  (2E)-octadecenoyl-[ACP] + NADPH + H(+) = octadecanoyl-[ACP] + NADP(+) [RHEA:41928]
  3-oxooctadecanoyl-[ACP] + NADPH + H(+) = (3R)-hydroxyoctadecanoyl-[ACP] + NADP(+) [RHEA:41920]
  (2E)-octenoyl-[ACP] + NADPH + H(+) = octanoyl-[ACP] + NADP(+) [RHEA:41848]
  (3R)-hydroxyoctadecanoyl-[ACP] = (2E)-octadecenoyl-[ACP] + H2O [RHEA:41924]
  (2E)-tetradecenoyl-[ACP] + NADPH + H(+) = tetradecanoyl-[ACP] + NADP(+) [RHEA:41896]
  holo-[ACP] + acetyl-CoA = acetyl-[ACP] + CoA [RHEA:41788]
  3-oxododecanoyl-[ACP] + NADPH + H(+) = (3R)-hydroxydodecanoyl-[ACP] + NADP(+) [RHEA:41872]
  acetyl-[ACP] + malonyl-[ACP] + H(+) = 3-oxobutanoyl-[ACP] + holo-[ACP] + CO2 [RHEA:41800]
  3-oxotetradecanoyl-[ACP] + NADPH + H(+) = (3R)-hydroxytetradecanoyl-[ACP] + NADP(+) [RHEA:41888]
  (2E)-decenoyl-[ACP] + NADPH + H(+) = decanoyl-[ACP] + NADP(+) [RHEA:41864]
  (2E)-dodecenoyl-[ACP] + NADPH + H(+) = dodecanoyl-[ACP] + NADP(+) [RHEA:41880]
Member: 3-hydroxyacyl-[acyl-carrier-protein] dehydratase (EC 4.2.1.59); 3-oxoacyl-[acyl-carrier-protein] reductase (EC 1.1.1.100); beta-ketoacyl-[acyl-carrier-protein] synthase I (EC 2.3.1.41); enoyl-[acyl-carrier-protein] reductase (NADPH, Re-specific) (EC 1.3.1.39); enoyl-[acyl-carrier-protein] reductase (EC 1.3.1.104); oleoyl-[acyl-carrier-protein] hydrolase (EC 3.1.2.14); [acyl-carrier-protein] S-acetyltransferase (EC 2.3.1.38). Genes: DGUA_6G012412 (A0A3B0JBX0)
  a (3R)-hydroxyacyl-[ACP] = a (2E)-enoyl-[ACP] + H2O [RHEA:13097]
  (3R)-hydroxydecanoyl-[ACP] = (2E)-decenoyl-[ACP] + H2O [RHEA:41860]
  a (3R)-hydroxyacyl-[ACP] + NADP(+) = a 3-oxoacyl-[ACP] + NADPH + H(+) [RHEA:17397]
  a fatty acyl-[ACP] + malonyl-[ACP] + H(+) = a 3-oxoacyl-[ACP] + holo-[ACP] + CO2 [RHEA:22836]
  hexanoyl-[ACP] + malonyl-[ACP] + H(+) = 3-oxooctanoyl-[ACP] + holo-[ACP] + CO2 [RHEA:41836]
  tetradecanoyl-[ACP] + malonyl-[ACP] + H(+) = 3-oxohexadecanoyl-[ACP] + holo-[ACP] + CO2 [RHEA:41900]
  dodecanoyl-[ACP] + malonyl-[ACP] + H(+) = 3-oxotetradecanoyl-[ACP] + holo-[ACP] + CO2 [RHEA:41884]
  decanoyl-[ACP] + malonyl-[ACP] + H(+) = 3-oxododecanoyl-[ACP] + holo-[ACP] + CO2 [RHEA:41868]
  octanoyl-[ACP] + malonyl-[ACP] + H(+) = 3-oxodecanoyl-[ACP] + holo-[ACP] + CO2 [RHEA:41852]
  butanoyl-[ACP] + malonyl-[ACP] + H(+) = 3-oxohexanoyl-[ACP] + holo-[ACP] + CO2 [RHEA:41820]
  a 2,3-saturated acyl-[ACP] + NADP(+) = a (2E)-enoyl-[ACP] + NADPH + H(+) [RHEA:22564]
  (3R)-hydroxyhexadecanoyl-[ACP] = (2E)-hexadecenoyl-[ACP] + H2O [RHEA:41908]
  3-oxooctanoyl-[ACP] + NADPH + H(+) = (3R)-hydroxyoctanoyl-[ACP] + NADP(+) [RHEA:41840]
  (3R)-hydroxytetradecanoyl-[ACP] = (2E)-tetradecenoyl-[ACP] + H2O [RHEA:41892]
  (3R)-hydroxybutanoyl-[ACP] = (2E)-butenoyl-[ACP] + H2O [RHEA:41808]
  (3R)-hydroxyhexanoyl-[ACP] = (2E)-hexenoyl-[ACP] + H2O [RHEA:41828]
  3-oxodecanoyl-[ACP] + NADPH + H(+) = (3R)-hydroxydecanoyl-[ACP] + NADP(+) [RHEA:41856]
  (2E)-butenoyl-[ACP] + NADPH + H(+) = butanoyl-[ACP] + NADP(+) [RHEA:41812]
  3-oxobutanoyl-[ACP] + NADPH + H(+) = (3R)-hydroxybutanoyl-[ACP] + NADP(+) [RHEA:41804]
  3-oxohexadecanoyl-[ACP] + NADPH + H(+) = (3R)-hydroxyhexadecanoyl-[ACP] + NADP(+) [RHEA:41904]
  3-oxohexanoyl-[ACP] + NADPH + H(+) = (3R)-hydroxyhexanoyl-[ACP] + NADP(+) [RHEA:41824]
  hexadecanoyl-[ACP] + malonyl-[ACP] + H(+) = 3-oxooctadecanoyl-[ACP] + holo-[ACP] + CO2 [RHEA:41916]
  (3R)-hydroxydodecanoyl-[ACP] = (2E)-dodecenoyl-[ACP] + H2O [RHEA:41876]
  (3R)-hydroxyoctanoyl-[ACP] = (2E)-octenoyl-[ACP] + H2O [RHEA:41844]
  3-oxooctadecanoyl-[ACP] + NADPH + H(+) = (3R)-hydroxyoctadecanoyl-[ACP] + NADP(+) [RHEA:41920]
  hexadecanoyl-[ACP] + H2O = hexadecanoate + holo-[ACP] + H(+) [RHEA:41932]
  tetradecanoyl-[ACP] + H2O = tetradecanoate + holo-[ACP] + H(+) [RHEA:30123]
  (2E)-hexenoyl-[ACP] + NADPH + H(+) = hexanoyl-[ACP] + NADP(+) [RHEA:41832]
  (2E)-hexadecenoyl-[ACP] + NADPH + H(+) = hexadecanoyl-[ACP] + NADP(+) [RHEA:41912]
  (2E)-decenoyl-[ACP] + NADPH + H(+) = decanoyl-[ACP] + NADP(+) [RHEA:41864]
  (2E)-dodecenoyl-[ACP] + NADPH + H(+) = dodecanoyl-[ACP] + NADP(+) [RHEA:41880]
  (2E)-octenoyl-[ACP] + NADPH + H(+) = octanoyl-[ACP] + NADP(+) [RHEA:41848]
  (3R)-hydroxyoctadecanoyl-[ACP] = (2E)-octadecenoyl-[ACP] + H2O [RHEA:41924]
  (2E)-octadecenoyl-[ACP] + NADPH + H(+) = octadecanoyl-[ACP] + NADP(+) [RHEA:41928]
  acetyl-[ACP] + malonyl-[ACP] + H(+) = 3-oxobutanoyl-[ACP] + holo-[ACP] + CO2 [RHEA:41800]
  3-oxotetradecanoyl-[ACP] + NADPH + H(+) = (3R)-hydroxytetradecanoyl-[ACP] + NADP(+) [RHEA:41888]
  3-oxododecanoyl-[ACP] + NADPH + H(+) = (3R)-hydroxydodecanoyl-[ACP] + NADP(+) [RHEA:41872]
  holo-[ACP] + acetyl-CoA = acetyl-[ACP] + CoA [RHEA:41788]
  (2E)-tetradecenoyl-[ACP] + NADPH + H(+) = tetradecanoyl-[ACP] + NADP(+) [RHEA:41896]
Member: 3-hydroxyacyl-[acyl-carrier-protein] dehydratase (EC 4.2.1.59); 3-oxoacyl-[acyl-carrier-protein] reductase (EC 1.1.1.100); beta-ketoacyl-[acyl-carrier-protein] synthase I (EC 2.3.1.41); enoyl-[acyl-carrier-protein] reductase (NADPH, Re-specific) (EC 1.3.1.39); enoyl-[acyl-carrier-protein] reductase (EC 1.3.1.104); oleoyl-[acyl-carrier-protein] hydrolase (EC 3.1.2.14); [acyl-carrier-protein] S-acetyltransferase (EC 2.3.1.38). Genes: DGUA_6G012412 (A0A3B0JB23)
  a (3R)-hydroxyacyl-[ACP] = a (2E)-enoyl-[ACP] + H2O [RHEA:13097]
  (3R)-hydroxydecanoyl-[ACP] = (2E)-decenoyl-[ACP] + H2O [RHEA:41860]
  a (3R)-hydroxyacyl-[ACP] + NADP(+) = a 3-oxoacyl-[ACP] + NADPH + H(+) [RHEA:17397]
  a fatty acyl-[ACP] + malonyl-[ACP] + H(+) = a 3-oxoacyl-[ACP] + holo-[ACP] + CO2 [RHEA:22836]
  octanoyl-[ACP] + malonyl-[ACP] + H(+) = 3-oxodecanoyl-[ACP] + holo-[ACP] + CO2 [RHEA:41852]
  decanoyl-[ACP] + malonyl-[ACP] + H(+) = 3-oxododecanoyl-[ACP] + holo-[ACP] + CO2 [RHEA:41868]
  dodecanoyl-[ACP] + malonyl-[ACP] + H(+) = 3-oxotetradecanoyl-[ACP] + holo-[ACP] + CO2 [RHEA:41884]
  tetradecanoyl-[ACP] + malonyl-[ACP] + H(+) = 3-oxohexadecanoyl-[ACP] + holo-[ACP] + CO2 [RHEA:41900]
  hexanoyl-[ACP] + malonyl-[ACP] + H(+) = 3-oxooctanoyl-[ACP] + holo-[ACP] + CO2 [RHEA:41836]
  butanoyl-[ACP] + malonyl-[ACP] + H(+) = 3-oxohexanoyl-[ACP] + holo-[ACP] + CO2 [RHEA:41820]
  a 2,3-saturated acyl-[ACP] + NADP(+) = a (2E)-enoyl-[ACP] + NADPH + H(+) [RHEA:22564]
  (3R)-hydroxyhexadecanoyl-[ACP] = (2E)-hexadecenoyl-[ACP] + H2O [RHEA:41908]
  3-oxobutanoyl-[ACP] + NADPH + H(+) = (3R)-hydroxybutanoyl-[ACP] + NADP(+) [RHEA:41804]
  (2E)-butenoyl-[ACP] + NADPH + H(+) = butanoyl-[ACP] + NADP(+) [RHEA:41812]
  (3R)-hydroxydodecanoyl-[ACP] = (2E)-dodecenoyl-[ACP] + H2O [RHEA:41876]
  3-oxohexadecanoyl-[ACP] + NADPH + H(+) = (3R)-hydroxyhexadecanoyl-[ACP] + NADP(+) [RHEA:41904]
  (3R)-hydroxytetradecanoyl-[ACP] = (2E)-tetradecenoyl-[ACP] + H2O [RHEA:41892]
  (3R)-hydroxyhexanoyl-[ACP] = (2E)-hexenoyl-[ACP] + H2O [RHEA:41828]
  3-oxodecanoyl-[ACP] + NADPH + H(+) = (3R)-hydroxydecanoyl-[ACP] + NADP(+) [RHEA:41856]
  (3R)-hydroxyoctanoyl-[ACP] = (2E)-octenoyl-[ACP] + H2O [RHEA:41844]
  3-oxooctanoyl-[ACP] + NADPH + H(+) = (3R)-hydroxyoctanoyl-[ACP] + NADP(+) [RHEA:41840]
  3-oxohexanoyl-[ACP] + NADPH + H(+) = (3R)-hydroxyhexanoyl-[ACP] + NADP(+) [RHEA:41824]
  hexadecanoyl-[ACP] + malonyl-[ACP] + H(+) = 3-oxooctadecanoyl-[ACP] + holo-[ACP] + CO2 [RHEA:41916]
  (3R)-hydroxybutanoyl-[ACP] = (2E)-butenoyl-[ACP] + H2O [RHEA:41808]
  (2E)-tetradecenoyl-[ACP] + NADPH + H(+) = tetradecanoyl-[ACP] + NADP(+) [RHEA:41896]
  3-oxododecanoyl-[ACP] + NADPH + H(+) = (3R)-hydroxydodecanoyl-[ACP] + NADP(+) [RHEA:41872]
  (2E)-octenoyl-[ACP] + NADPH + H(+) = octanoyl-[ACP] + NADP(+) [RHEA:41848]
  (3R)-hydroxyoctadecanoyl-[ACP] = (2E)-octadecenoyl-[ACP] + H2O [RHEA:41924]
  (2E)-octadecenoyl-[ACP] + NADPH + H(+) = octadecanoyl-[ACP] + NADP(+) [RHEA:41928]
  acetyl-[ACP] + malonyl-[ACP] + H(+) = 3-oxobutanoyl-[ACP] + holo-[ACP] + CO2 [RHEA:41800]
  3-oxotetradecanoyl-[ACP] + NADPH + H(+) = (3R)-hydroxytetradecanoyl-[ACP] + NADP(+) [RHEA:41888]
  tetradecanoyl-[ACP] + H2O = tetradecanoate + holo-[ACP] + H(+) [RHEA:30123]
  3-oxooctadecanoyl-[ACP] + NADPH + H(+) = (3R)-hydroxyoctadecanoyl-[ACP] + NADP(+) [RHEA:41920]
  (2E)-decenoyl-[ACP] + NADPH + H(+) = decanoyl-[ACP] + NADP(+) [RHEA:41864]
  (2E)-dodecenoyl-[ACP] + NADPH + H(+) = dodecanoyl-[ACP] + NADP(+) [RHEA:41880]
  holo-[ACP] + acetyl-CoA = acetyl-[ACP] + CoA [RHEA:41788]
  hexadecanoyl-[ACP] + H2O = hexadecanoate + holo-[ACP] + H(+) [RHEA:41932]
  (2E)-hexenoyl-[ACP] + NADPH + H(+) = hexanoyl-[ACP] + NADP(+) [RHEA:41832]
  (2E)-hexadecenoyl-[ACP] + NADPH + H(+) = hexadecanoyl-[ACP] + NADP(+) [RHEA:41912]
Member: very-long-chain (3R)-3-hydroxyacyl-CoA dehydratase (EC 4.2.1.134). Genes: DGUA_6G004342 (A0A3B0JZE8), DGUA_6G013050 (A0A3B0K714)
  a very-long-chain (3R)-3-hydroxyacyl-CoA = a very-long-chain (2E)-enoyl-CoA + H2O [RHEA:45812]
Other members. Genes: DGUA_6G015116 (A0A3B0JSX8)

Pathway: fatty acid biosynthesis (lipid metabolism) in Drosophila guanche.
